UDP-alpha-D-glucuronate biosynthesis in Pandoraea faecigallinarum

Class: Nucleotide-sugar biosynthesis. Proteins placed by automatic annotation (unreviewed entries).

Sub-pathway: UDP-alpha-D-glucuronate from UDP-alpha-D-glucose
Step 1 of 1: UDP-glucose 6-dehydrogenase (EC 1.1.1.22). Genes: AB870_17415 (A0A0H3WV43)
  UDP-alpha-D-glucose + 2 NAD(+) + H2O = UDP-alpha-D-glucuronate + 2 NADH + 3 H(+) [RHEA:23596]
